Pathway: Peptidoglycan biosynthesis - Terribacillus sp. DMT04
KEGG pathway taid00550
Organism: Terribacillus sp. DMT04 (Prokaryotes > Bacteria > Bacilli > Terribacillus)
Derived from the reference map by orthology, which does not show that the pathway is active here.
Class: Metabolism > Glycan biosynthesis and metabolism

Peptidoglycan is a macromolecule made of long aminosugar strands cross-linked by short peptides. It forms the cell wall in bacteria surrounding the cytoplasmic membrane. The glycan strands are typically comprised of repeating N-acetylglucosamine (GlcNAc) and N-acetylmuramic acid (MurNAc) disaccharides. Each MurNAc is linked to a peptide of three to five amino acid residues. Disaccharide subunits are first assembled on the cytoplasmic side of the bacterial membrane on a polyisoprenoid anchor (lipid I and II). Polymerization of disaccharide subunits by transglycosylases and cross-linking of glycan strands by transpeptidases occur on the other side of the membrane. Bacterial cell wall biosynthesis inhibitors form a major class of antibiotics.

Reactions:
  UDP-N-acetyl-alpha-D-glucosamine => UDP-N-acetyl-3-(1-carboxyvinyl)-D-glucosamine. Phosphoenolpyruvate + UDP-N-acetyl-alpha-D-glucosamine <=> UDP-N-acetyl-3-(1-carboxyvinyl)-D-glucosamine + Orthophosphate (R00660, EC 2.5.1.7). Catalysed by UDP-N-acetylglucosamine 1-carboxyvinyltransferase: murA (KS242_05305), murA (KS242_14285), KS242_14425.
  UDP-N-acetyl-3-(1-carboxyvinyl)-D-glucosamine => UDP-N-acetylmuramate. UDP-N-acetylmuramate + NAD+ <=> UDP-N-acetyl-3-(1-carboxyvinyl)-D-glucosamine + NADH + H+ (R03191, EC 1.3.1.98). Catalysed by UDP-N-acetylmuramate dehydrogenase: murB (KS242_12695).
  UDP-N-acetylmuramate => UDP-N-acetylmuramoyl-L-alanine. ATP + UDP-N-acetylmuramate + L-Alanine <=> ADP + Orthophosphate + UDP-N-acetylmuramoyl-L-alanine (R03193, EC 6.3.2.8). Catalysed by UDP-N-acetylmuramate--alanine ligase: murC (KS242_11955).
  UDP-N-acetylmuramoyl-L-alanine => UDP-N-acetylmuramoyl-L-alanyl-D-glutamate. ATP + UDP-N-acetylmuramoyl-L-alanine + D-Glutamate <=> ADP + Orthophosphate + UDP-N-acetylmuramoyl-L-alanyl-D-glutamate (R02783, EC 6.3.2.9). Catalysed by UDP-N-acetylmuramoylalanine--D-glutamate ligase: murD (KS242_07510).
  UDP-N-acetylmuramoyl-L-alanyl-gamma-D-glutamyl-L-lysine + D-Alanyl-D-alanine => UDPMurNAc(oyl-L-Ala-D-gamma-Glu-L-Lys-D-Ala-D-Ala). ATP + UDP-N-acetylmuramoyl-L-alanyl-gamma-D-glutamyl-L-lysine + D-Alanyl-D-alanine <=> ADP + Orthophosphate + UDPMurNAc(oyl-L-Ala-D-gamma-Glu-L-Lys-D-Ala-D-Ala) (R04573, EC 6.3.2.10). Catalysed by UDP-N-acetylmuramoyl-tripeptide--D-alanyl-D-alanine ligase: KS242_07500.
  UDPMurNAc(oyl-L-Ala-D-gamma-Glu-L-Lys-D-Ala-D-Ala) + di-trans,poly-cis-Undecaprenyl phosphate => MurAc(oyl-L-Ala-D-gamma-Glu-L-Lys-D-Ala-D-Ala)-diphospho-undecaprenol. UDPMurNAc(oyl-L-Ala-D-gamma-Glu-L-Lys-D-Ala-D-Ala) + di-trans,poly-cis-Undecaprenyl phosphate <=> UMP + MurAc(oyl-L-Ala-D-gamma-Glu-L-Lys-D-Ala-D-Ala)-diphospho-undecaprenol (R05629, EC 2.7.8.13). Catalysed by phospho-N-acetylmuramoyl-pentapeptide-transferase: mraY (KS242_07505).
  MurAc(oyl-L-Ala-D-gamma-Glu-L-Lys-D-Ala-D-Ala)-diphospho-undecaprenol => Undecaprenyl-diphospho-N-acetylmuramoyl-(N-acetylglucosamine)-L-alanyl-gamma-D-glutamyl-L-lysyl-D-alanyl-D-alanine. MurAc(oyl-L-Ala-D-gamma-Glu-L-Lys-D-Ala-D-Ala)-diphospho-undecaprenol + UDP-N-acetyl-alpha-D-glucosamine <=> Undecaprenyl-diphospho-N-acetylmuramoyl-(N-acetylglucosamine)-L-alanyl-gamma-D-glutamyl-L-lysyl-D-alanyl-D-alanine + UDP (R05662, EC 2.4.1.227). Catalysed by UDP-N-acetylglucosamine--N-acetylmuramyl-(pentapeptide) pyrophosphoryl-undecaprenol N-acetylglucosamine transferase: KS242_05400.
  UDP-N-acetylmuramoyl-L-alanyl-D-glutamate => UDP-N-acetylmuramoyl-L-alanyl-gamma-D-glutamyl-meso-2,6-diaminopimelate. ATP + UDP-N-acetylmuramoyl-L-alanyl-D-glutamate + meso-2,6-Diaminoheptanedioate <=> ADP + Orthophosphate + UDP-N-acetylmuramoyl-L-alanyl-gamma-D-glutamyl-meso-2,6-diaminopimelate (R02788, EC 6.3.2.13). Catalysed by UDP-N-acetylmuramoyl-L-alanyl-D-glutamate--2,6-diaminopimelate ligase: KS242_03920, KS242_07495.
  UDP-N-acetylmuramoyl-L-alanyl-gamma-D-glutamyl-meso-2,6-diaminopimelate + D-Alanyl-D-alanine => UDP-N-acetylmuramoyl-L-alanyl-D-glutamyl-6-carboxy-L-lysyl-D-alanyl-D-alanine. ATP + UDP-N-acetylmuramoyl-L-alanyl-gamma-D-glutamyl-meso-2,6-diaminopimelate + D-Alanyl-D-alanine <=> ADP + Orthophosphate + UDP-N-acetylmuramoyl-L-alanyl-D-glutamyl-6-carboxy-L-lysyl-D-alanyl-D-alanine (R04617, EC 6.3.2.10). Catalysed by UDP-N-acetylmuramoyl-tripeptide--D-alanyl-D-alanine ligase: KS242_07500.
  UDP-N-acetylmuramoyl-L-alanyl-D-glutamyl-6-carboxy-L-lysyl-D-alanyl-D-alanine + di-trans,poly-cis-Undecaprenyl phosphate => Undecaprenyl-diphospho-N-acetylmuramoyl-L-alanyl-D-glutamyl-meso-2,6-diaminopimeloyl-D-alanyl-D-alanine. UDP-N-acetylmuramoyl-L-alanyl-D-glutamyl-6-carboxy-L-lysyl-D-alanyl-D-alanine + di-trans,poly-cis-Undecaprenyl phosphate <=> UMP + Undecaprenyl-diphospho-N-acetylmuramoyl-L-alanyl-D-glutamyl-meso-2,6-diaminopimeloyl-D-alanyl-D-alanine (R05630, EC 2.7.8.13). Catalysed by phospho-N-acetylmuramoyl-pentapeptide-transferase: mraY.
  Undecaprenyl-diphospho-N-acetylmuramoyl-L-alanyl-D-glutamyl-meso-2,6-diaminopimeloyl-D-alanyl-D-alanine => Undecaprenyl-diphospho-N-acetylmuramoyl-(N-acetylglucosamine)-L-alanyl-D-glutamyl-meso-2,6-diaminopimeloyl-D-alanyl-D-alanine. Undecaprenyl-diphospho-N-acetylmuramoyl-L-alanyl-D-glutamyl-meso-2,6-diaminopimeloyl-D-alanyl-D-alanine + UDP-N-acetyl-alpha-D-glucosamine <=> Undecaprenyl-diphospho-N-acetylmuramoyl-(N-acetylglucosamine)-L-alanyl-D-glutamyl-meso-2,6-diaminopimeloyl-D-alanyl-D-alanine + UDP (R05032, EC 2.4.1.227). Catalysed by UDP-N-acetylglucosamine--N-acetylmuramyl-(pentapeptide) pyrophosphoryl-undecaprenol N-acetylglucosamine transferase: KS242_05400.
  UDP-N-acetyl-3-(1-carboxyvinyl)-D-glucosamine => UDP-N-acetylmuramate. UDP-N-acetylmuramate + NADP+ <=> UDP-N-acetyl-3-(1-carboxyvinyl)-D-glucosamine + NADPH + H+ (R03192, EC 1.3.1.98). Catalysed by UDP-N-acetylmuramate dehydrogenase: murB.
  D-Alanine <=> D-Alanyl-D-alanine. ATP + 2 D-Alanine <=> ADP + Orthophosphate + D-Alanyl-D-alanine (R01150, EC 6.3.2.4). Catalysed by D-alanine-D-alanine ligase: ddlA (KS242_02670).
  trans,trans-Farnesyl diphosphate => di-trans,poly-cis-Undecaprenyl diphosphate. trans,trans-Farnesyl diphosphate + 8 Isopentenyl diphosphate <=> di-trans,poly-cis-Undecaprenyl diphosphate + 8 Diphosphate (R06447, EC 2.5.1.31). Catalysed by undecaprenyl diphosphate synthase: KS242_08145.
  di-trans,poly-cis-Undecaprenyl diphosphate => di-trans,poly-cis-Undecaprenyl phosphate. di-trans,poly-cis-Undecaprenyl diphosphate + H2O <=> di-trans,poly-cis-Undecaprenyl phosphate + Orthophosphate (R05627, EC 3.6.1.27). Catalysed by undecaprenyl-diphosphatase: KS242_12665, KS242_16560.

Other genes on the map:
  KS242_09345: PBP1A family penicillin-binding protein [K05366; EC 2.4.99.28, 3.4.16.4]
  KS242_05715: PBP1A family penicillin-binding protein [K12555; EC 2.4.99.28, 3.4.16.4]
  KS242_14480: penicillin-binding protein [K21464; EC 2.4.99.28, 3.4.16.4]
  KS242_07485: PASTA domain-containing protein [K08724]
  KS242_07490: stage V sporulation protein D [K08384]
  KS242_10355: penicillin-binding protein 2 [K21465]
  KS242_00075: D-alanyl-D-alanine carboxypeptidase [K07258; EC 3.4.16.4]
  KS242_09685: D-alanyl-D-alanine carboxypeptidase [K07258; EC 3.4.16.4]
  KS242_09775: D-alanyl-D-alanine carboxypeptidase [K07258; EC 3.4.16.4]
  dacB (KS242_08970): D-alanyl-D-alanine carboxypeptidase/D-alanyl-D-alanine-endopeptidase [K07259; EC 3.4.16.4, 3.4.21.-]
  pbp4b (KS242_16965): penicillin binding protein PBP4B [K21469; EC 3.4.16.4]
  KS242_05575: M15 family metallopeptidase [K07260; EC 3.4.17.14]
  KS242_11915: penicillin-binding protein [K03693]
